# Mismatch repair - Aminipila butyrica
KEGG pathway abut03430
Organism: Aminipila butyrica (Prokaryotes > Bacteria > Clostridia > Aminipila)
Genes are placed on KEGG's reference pathway by orthology. The organism may not use every step.
Class: Genetic Information Processing > Replication and repair

DNA mismatch repair (MMR) is a highly conserved biological pathway that plays a key role in maintaining genomic stability. MMR corrects DNA mismatches generated during DNA replication, thereby preventing mutations from becoming permanent in dividing cells. MMR also suppresses homologous recombination and was recently shown to play a role in DNA damage signaling. Defects in MMR are associated with genome-wide instability, predisposition to certain types of cancer including HNPCC, resistance to certain chemotherapeutic agents, and abnormalities in meiosis and sterility in mammalian systems. The Escherichia coli MMR pathway has been extensively studied and is well characterized. In E. coli, the mismatch-activated MutS-MutL-ATP complex licenses MutH to incise the nearest unmethylated GATC sequence. UvrD and an exonuclease generate a gap. This gap is filled by pol III and DNA ligase. The GATC sites are then methylated by Dam. Several human MMR proteins have been identified based on their homology to E. coli MMR proteins. These include human homologs of MutS and MutL. Although E. coli MutS and MutL proteins are homodimers, human MutS and MutL homologs are heterodimers. The role of hemimethylated dGATC sites as a signal for strand discrimination is not conserved from E. coli to human. Human MMR is presumed to be nick-directed in vivo, and is thought to discriminate daughter and template strands using a strand-specific nick.

Genes:
  mutS (Ami103574_08765): DNA mismatch repair protein MutS [K03555]
  Ami103574_12625: endonuclease MutS2 [K07456]
  Ami103574_14995: DNA mismatch repair protein MutS [K07456]
  mutL (Ami103574_08770): DNA mismatch repair endonuclease MutL [K03572]
  Ami103574_13325: UvrD-helicase domain-containing protein [K03657; EC 5.6.2.4]
  Ami103574_08735: exodeoxyribonuclease VII large subunit [K03601; EC 3.1.11.6]
  xseB (Ami103574_08740): exodeoxyribonuclease VII small subunit [K03602; EC 3.1.11.6]
  recJ (Ami103574_07380): single-stranded-DNA-specific exonuclease RecJ [K07462; EC 3.1.-.-]
  Ami103574_01105: single-stranded DNA-binding protein [K03111]
  Ami103574_02470: single-stranded DNA-binding protein [K03111]
  Ami103574_10750: single-stranded DNA-binding protein [K03111]
  Ami103574_10930: single-stranded DNA-binding protein [K03111]
  Ami103574_12320: DNA polymerase III subunit alpha [K02337; EC 2.7.7.7]
  Ami103574_06720: PolC-type DNA polymerase III [K03763; EC 2.7.7.7]
  Ami103574_00790: DNA polymerase III subunit beta [K02338; EC 2.7.7.7]
  dnaX (Ami103574_13290): DNA polymerase III subunit gamma/tau [K02343; EC 2.7.7.7]
  holA (Ami103574_11165): DNA polymerase III subunit delta [K02340; EC 2.7.7.7]
  Ami103574_12825: hypothetical protein [K02341; EC 2.7.7.7]
  ligA (Ami103574_13320): NAD-dependent DNA ligase LigA [K01972; EC 6.5.1.2]
  Ami103574_01995: Dam family site-specific DNA-(adenine-N6)-methyltransferase [K06223; EC 2.1.1.72]
  Ami103574_02690: DNA adenine methylase [K06223; EC 2.1.1.72]
